One subsystem of EMBL GEMs Mycobacterium parmense DSM 44553, a genome-scale metabolic model of Mycobacterium parmense DSM 44553: 3 reactions and 8 genes.
The model file names no subsystems; reactions are grouped by the subsystem or pathway that their identifiers have in BiGG, VMH, KEGG or MetaCyc, so a group may be only a fragment of its pathway.

- ATP + CoA + Propionate (n-C3:0) → AMP + Propanoyl-CoA + Diphosphate in the cytosol. Acetyl-CoA synthase (propionate) (EC 6.2.1.17), encoded by WP_085268280.1 or WP_085269140.1.
- ATP + Bicarbonate + Propanoyl-CoA → ADP + H+ + (S)-Methylmalonyl-CoA + Phosphate in the cytosol. Propionyl-CoA carboxylase (EC 6.4.1.3), encoded by (WP_085268849.1 and WP_085269829.1) or (WP_085269020.1 and WP_085271314.1) or (WP_085269828.1 and WP_085269829.1) or (WP_085269828.1 and WP_085270650.1).
- CoA + NAD+ + (S)-Methylmalonate semialdehyde → CO2 + NADH + Propanoyl-CoA in the cytosol. (S)-Methylmalonate semialdehyde:NAD+ oxidoreductase (CoA-propanoylating) (EC 1.2.1.27), no gene assigned.

Subsystem: Propanoate metabolism